A KEGG organism pathway
Organism: Ictidomys tridecemlineatus (thirteen-lined ground squirrel) (Eukaryotes > Animals > Mammals > Rodents)
Derived from the reference map by orthology, which does not show that the pathway is active here.

## Interactions and regulation (reference wiring, genes placed by orthology)
Retinoate/9-cis-Retinoic acid has lost its interaction with the complex of Rxra/Rxrb/Rxrg + Rarb.
Bcl2 inhibits Bax.
Tp53 has lost its interaction with Cdkn1a, Gadd45b/Gadd45g/Gadd45a, Bax, Bak1, Ddb2 and Polk.
101955750 [CYC] group (101955750 [CYC], 101956388 [CYC], 101957481 [CYC], 101972402 [CYC], 101973277 [CYC], 101974249 [CYC], 101976326 [CYC], 101978532 [CYC], 106144614 [CYC]) has lost its interaction with Casp9.
Casp9 has lost its interaction with Casp3/101967214 [CASP3].
Apaf1 has lost its interaction with Casp9.
E2f1/E2f2/E2f3 dissociates from Rb1.
The complex of Max/101954385 [MAX] + Myc induces expression of the complex of Cdk4/Cdk6 + Ccnd1 and Cks2/101959524 [CKS1].
The complex of Max/101954385 [MAX] + Myc inhibits Zbtb17.
Zbtb17 induces expression of Cdkn2b.
Cdkn2b inhibits the complex of Cdk4/Cdk6 + Ccnd1.
The complex of Cdk4/Cdk6 + Ccnd1 phosphorylates Rb1.
Cks2/101959524 [CKS1] activates Skp2.
Skp2 inhibits Cdkn1b.
Cdkn1b inhibits the complex of Ccne1/Ccne2 + Cdk2.
The complex of Ccne1/Ccne2 + Cdk2 phosphorylates Rb1.
Lamc1 group (Lamc1, Lamb1, Lama1, Lama2, Fn1, Col4a3, Col4a4, Col4a1, Col4a6, Col4a2, Col4a5, Lama5, Lama3, Lama4, Lamb2, Lamb3, Lamb4, Lamc2, Lamc3) activates the complex of Itgb1 + Itga2b group (Itga2b, Itga2, Itga3, Itga6, Itgav).
The complex of Itgb1 + Itga2b group activates Ptk2.
Ptk2 activates Pik3cb group (Pik3cb, Pik3ca, Pik3cd, Pik3r1, Pik3r2, Pik3r3, 101962660 [PIK3CA_B_D], 101965906 [PIK3CA_B_D], 101968896 [PIK3CA_B_D]).
Pik3cb group is linked to Akt2/Akt1/Akt3 via Phosphatidylinositol-3,4,5-trisphosphate.
Akt2/Akt1/Akt3 activates Chuk/Ikbkb/Ikbkg by phosphorylation.
Chuk/Ikbkb/Ikbkg phosphorylates Nfkbia.
Nfkbia dissociates from Nfkb1/Rela.
Nfkb1/Rela induces expression of Ccnd1, Birc2 group (Birc2, Birc3, Xiap, Birc7), Bcl2l1/101970798 [BCL2L1]/101973874 [BCL2L1], Traf1 group (Traf1, Traf2, Traf3, Traf6, Traf4, Traf5), Ptgs2/101968980 [PTGS2] and Nos2.
Pten has lost its interaction with Phosphatidylinositol-3,4,5-trisphosphate.

## Genes
101962660: phosphatidylinositol-4,5-bisphosphate 3-kinase catalytic subunit alpha/beta/delta [K00922; EC 2.7.1.153]
101965906: phosphatidylinositol-4,5-bisphosphate 3-kinase catalytic subunit alpha/beta/delta [K00922; EC 2.7.1.153]
101968896: phosphatidylinositol-4,5-bisphosphate 3-kinase catalytic subunit alpha/beta/delta [K00922; EC 2.7.1.153]
Pik3cb (101970750): phosphatidylinositol 4,5-bisphosphate 3-kinase catalytic subunit beta isoform [K00922; EC 2.7.1.153]
Pik3ca (101976353): phosphatidylinositol 4,5-bisphosphate 3-kinase catalytic subunit alpha isoform [K00922; EC 2.7.1.153]
Pik3cd (101978230): phosphatidylinositol 4,5-bisphosphate 3-kinase catalytic subunit delta isoform isoform X1 [K00922; EC 2.7.1.153]
Pten (101957392): phosphatidylinositol 3,4,5-trisphosphate 3-phosphatase and dual-specificity protein phosphatase PTEN isoform X2 [K01110; EC 3.1.3.16, 3.1.3.48, 3.1.3.67]
Fhit (101968383): bis(5'-adenosyl)-triphosphatase [K01522; EC 3.6.1.29]
Apaf1 (101954329): apoptotic protease-activating factor [K02084]
Cdk4 (101977768): cyclin-dependent kinase 4 isoform X1 [K02089; EC 2.7.11.22]
Cdk6 (101968588): cyclin-dependent kinase 6 [K02091; EC 2.7.11.22]
Bax (101976941): apoptosis regulator BAX isoform X1 [K02159]
Bcl2 (101974269): apoptosis regulator Bcl-2 isoform X1 [K02161]
101967214: caspase 3 [K02187; EC 3.4.22.56]
Casp3 (101975129): caspase-3 isoform X1 [K02187; EC 3.4.22.56]
Cdk2 (101978133): cyclin-dependent kinase 2 isoform X1 [K02206; EC 2.7.11.22]
101959524: cyclin-dependent kinase regulatory subunit CKS1 [K02219]
Cks2 (101973879): cyclin-dependent kinase regulatory subunit CKS1 [K02219]
Nfkb1 (101972573): nuclear factor NF-kappa-B p105 subunit isoform X2 [K02580]
Pik3r1 (101962360): phosphatidylinositol 3-kinase regulatory subunit alpha isoform X1 [K02649]
Pik3r2 (101964684): phosphatidylinositol 3-kinase regulatory subunit beta [K02649]
Pik3r3 (101972903): phosphatidylinositol 3-kinase regulatory subunit gamma [K02649]
Traf1 (101959404): TNF receptor-associated factor 1 [K03172]
Traf2 (101958428): TNF receptor-associated factor 2 isoform X6 [K03173; EC 2.3.2.27]
Traf3 (101954610): TNF receptor-associated factor 3 isoform X2 [K03174]
Traf6 (101956666): TNF receptor-associated factor 6 [K03175; EC 2.3.2.27]
Polk (101959060): DNA polymerase kappa [K03511; EC 2.7.7.7]
Skp2 (101975689): S-phase kinase-associated protein 2 isoform X4 [K03875]
Myc (101957086): myc proto-oncogene protein [K04377]
Casp9 (101968688): caspase-9 [K04399; EC 3.4.22.62]
Gadd45b (101962416): growth arrest and DNA damage-inducible protein GADD45 beta [K04402]
Gadd45g (101974624): growth arrest and DNA damage-inducible protein GADD45 gamma [K04402]
Gadd45a (101975521): growth arrest and DNA damage-inducible protein GADD45 alpha [K04402]
Tp53 (101957738): cellular tumor antigen p53 [K04451]
101954385: Max protein [K04453]
Max (101977815): protein max isoform X4 [K04453]
Akt2 (101955522): RAC-beta serine/threonine-protein kinase [K04456; EC 2.7.11.1]
Akt1 (101969987): RAC-alpha serine/threonine-protein kinase isoform X1 [K04456; EC 2.7.11.1]
Akt3 (101972098): RAC-gamma serine/threonine-protein kinase isoform X1 [K04456; EC 2.7.11.1]
Chuk (101955124): inhibitor of nuclear factor kappa-B kinase subunit alpha [K04467; EC 2.7.11.10]
Ccnd1 (120889971): G1/S-specific cyclin-D1 [K04503]
Bcl2l1 (101955352): bcl-2-like protein 1 [K04570]
101970798: Bcl-2-like 1 (apoptosis regulator Bcl-X) [K04570]
101973874: Bcl-2-like 1 (apoptosis regulator Bcl-X) [K04570]
Cdkn2b (101972609): cyclin-dependent kinase 4 inhibitor B [K04685]
Xiap (101974254): E3 ubiquitin-protein ligase XIAP [K04725; EC 2.3.2.27]
Nfkbia (101966799): NF-kappa-B inhibitor alpha [K04734]
Rela (101955316): transcription factor p65 [K04735]
Lamc1 (101968002): laminin subunit gamma-1 [K05635]
Lamb1 (101975277): laminin subunit beta-1 [K05636]
Lama1 (101964329): laminin subunit alpha-1 [K05637]
Lama2 (101972502): laminin subunit alpha-2 isoform X1 [K05637]
Fn1 (101962971): fibronectin isoform X1 [K05717]
Itgb1 (101967780): integrin beta-1 isoform X1 [K05719]
Ptk2 (101973091): focal adhesion kinase 1 isoform X1 [K05725; EC 2.7.10.2]
Col4a3 (101954537): collagen alpha-3(IV) chain isoform X1 [K06237]
Col4a4 (101954822): collagen alpha-4(IV) chain [K06237]
Col4a1 (101956019): collagen alpha-1(IV) chain [K06237]
Col4a6 (101960280): collagen alpha-6(IV) chain isoform X1 [K06237]
Col4a2 (101965194): collagen alpha-2(IV) chain isoform X1 [K06237]
Col4a5 (101978576): collagen alpha-5(IV) chain [K06237]
Lama5 (101960481): laminin subunit alpha-5 [K06240]
Lama3 (101971816): laminin, alpha 3/5 [K06240]
Lama4 (101966263): laminin subunit alpha-4 isoform X2 [K06241]
Lamb2 (101962761): laminin subunit beta-2 isoform X1 [K06243]
Lamb3 (101971819): laminin subunit beta-3 [K06244]
Lamb4 (101978449): laminin subunit beta-4 [K06245]
Lamc2 (101967724): laminin subunit gamma-2 [K06246]
Lamc3 (101965997): laminin subunit gamma-3 [K06247]
Itga2b (101976168): integrin alpha-IIb isoform X2 [K06476]
Itga2 (101965688): integrin alpha-2 [K06481]
Itga3 (101962835): integrin alpha-3 isoform X1 [K06482]
Itga6 (101954727): integrin alpha-6 isoform X1 [K06485]
Itgav (101961238): integrin alpha-V isoform X1 [K06487]
Rb1 (101976066): retinoblastoma-associated protein isoform X3 [K06618]
E2f3 (101975128): transcription factor E2F3 isoform X1 [K06620]
Cdkn1b (101957648): cyclin-dependent kinase inhibitor 1B [K06624]
Cdkn1a (101961877): cyclin-dependent kinase inhibitor 1 isoform X1 [K06625]
Ccne1 (101958117): G1/S-specific cyclin-E1 isoform X2 [K06626]
Ccne2 (101963242): G1/S-specific cyclin-E2 isoform X1 [K06626]
Ikbkb (101957398): inhibitor of nuclear factor kappa-B kinase subunit beta isoform X1 [K07209; EC 2.7.11.10]
Ikbkg (101955264): NF-kappa-B essential modulator isoform X5 [K07210]
Rxra (101967128): retinoic acid receptor RXR-alpha isoform X1 [K08524]
Rxrb (101957579): retinoic acid receptor RXR-beta isoform X1 [K08525]
Rxrg (101957499): retinoic acid receptor RXR-gamma isoform X2 [K08526]
Rarb (101973763): retinoic acid receptor beta isoform X2 [K08528]
101955750: cytochrome c [K08738]
101956388: cytochrome c [K08738]
101957481: cytochrome c [K08738]
101972402: cytochrome c [K08738]
101973277: cytochrome c [K08738]
101974249: cytochrome c [K08738]
101976326: cytochrome c [K08738]
101978532: cytochrome c [K08738]
106144614: cytochrome c [K08738]
E2f2 (101978637): transcription factor E2F2 [K09389]
Traf4 (101965934): TNF receptor-associated factor 4 isoform X1 [K09848]
Traf5 (101967109): TNF receptor-associated factor 5 [K09849]
Ddb2 (101976741): DNA damage-binding protein 2 isoform X2 [K10140]
Zbtb17 (101964905): zinc finger and BTB domain-containing protein 17 isoform X1 [K10500]
Ptgs2 (101959207): prostaglandin G/H synthase 2 [K11987; EC 1.14.99.1]
101968980: prostaglandin-endoperoxide synthase 2 [K11987; EC 1.14.99.1]
Nos2 (101971227): nitric oxide synthase, inducible [K13241; EC 1.14.13.39]
Bak1 (101975830): bcl-2 homologous antagonist/killer isoform X2 [K14021]
Birc2 (101958300): baculoviral IAP repeat-containing protein 2 isoform X1 [K16060]
Birc3 (101958963): baculoviral IAP repeat-containing protein 3 isoform X1 [K16060]
Birc7 (101964282): baculoviral IAP repeat-containing protein 7 [K16061]
E2f1 (101961922): transcription factor E2F1 [K17454]

The pathway described above: Small cell lung cancer - Ictidomys tridecemlineatus (thirteen-lined ground squirrel)
KEGG pathway iti05222
Class: Human Diseases > Cancer: specific types
